Organism: Panicum hallii
Source: MapMan bin assignment (PLAZA 5.0)

Component COX1 (2):
Pahal.4G173600, Pahal.2G071700

Component COX5b (4):
Pahal.3G158500, Pahal.4G331100, Pahal.5G247100, Pahal.7G282200

Component COX5c (2):
Pahal.3G460700, Pahal.5G489700

Component COX6a (1):
Pahal.9G070300

Component COX6b (4):
Pahal.2G450700, Pahal.7G206700, Pahal.1G303000, Pahal.9G442900

MapMan bin: Cellular respiration > oxidative phosphorylation > cytochrome c oxidase complex > core components
Identifier: 2.4.5.1
Parent bin: Cellular respiration > oxidative phosphorylation > cytochrome c oxidase complex
Child terms with annotated genes: Cellular respiration > oxidative phosphorylation > cytochrome c oxidase complex > core components > component COX1 (2); Cellular respiration > oxidative phosphorylation > cytochrome c oxidase complex > core components > component COX5b (4); Cellular respiration > oxidative phosphorylation > cytochrome c oxidase complex > core components > component COX5c (2); Cellular respiration > oxidative phosphorylation > cytochrome c oxidase complex > core components > component COX6a (1); Cellular respiration > oxidative phosphorylation > cytochrome c oxidase complex > core components > component COX6b (4)
